Folate biosynthesis - Acidothermus cellulolyticus
KEGG pathway ace00790
Organism: Acidothermus cellulolyticus (Prokaryotes > Bacteria > Actinomycetota > Acidothermus)
Derived from the reference map by orthology, which does not show that the pathway is active here.
Class: Metabolism > Metabolism of cofactors and vitamins

[Molybdenum cofactor biosynthesis, GTP => molybdenum cofactor (module M00880, partly present)]
Step 1: GTP => (8S)-3',8-Cyclo-7,8-dihydroguanosine 5'-triphosphate. GTP + S-Adenosyl-L-methionine + Reduced acceptor <=> (8S)-3',8-Cyclo-7,8-dihydroguanosine 5'-triphosphate + 5'-Deoxyadenosine + L-Methionine + Acceptor (R09394, EC 4.1.99.22). Catalysed by GTP 3',8-cyclase: Acel_1648.
Step 2: (8S)-3',8-Cyclo-7,8-dihydroguanosine 5'-triphosphate => Precursor Z. (8S)-3',8-Cyclo-7,8-dihydroguanosine 5'-triphosphate + H2O <=> Precursor Z + Diphosphate (R11372, EC 4.6.1.17). Catalysed by cyclic pyranopterin monophosphate synthase: Acel_0168.
Step 3: Precursor Z => Molybdopterin. Precursor Z + 2 Thiocarboxy-[sulfur-carrier protein] <=> Molybdopterin + 2 Sulfur-carrier protein (R09395, EC 2.8.1.12). Catalysed by molybdopterin synthase catalytic subunit: Acel_0472.
Step 4: Molybdopterin => Adenylated molybdopterin. Reaction R09726. No gene is listed for this step.
Step 5: Adenylated molybdopterin => Molybdoenzyme molybdenum cofactor. Adenylated molybdopterin + Molybdate <=> Molybdoenzyme molybdenum cofactor + AMP + H2O (R09735, EC 2.10.1.1). Catalysed by molybdopterin molybdotransferase: Acel_0167.

[Further reactions]
* GTP => Formamidopyrimidine nucleoside triphosphate. GTP + H2O <=> Formamidopyrimidine nucleoside triphosphate (R00428, EC 3.5.4.16). Catalysed by GTP cyclohydrolase IA: Acel_0205, Acel_1665.
* Formamidopyrimidine nucleoside triphosphate => 2,5-Diaminopyrimidine nucleoside triphosphate. Formamidopyrimidine nucleoside triphosphate + H2O <=> 2,5-Diaminopyrimidine nucleoside triphosphate + Formate (R05046, EC 3.5.4.16). Catalysed by GTP cyclohydrolase IA: Acel_0205, Acel_1665.
* 2,5-Diaminopyrimidine nucleoside triphosphate <=> 2,5-Diamino-6-(5'-triphosphoryl-3',4'-trihydroxy-2'-oxopentyl)-amino-4-oxopyrimidine (R05048, EC 3.5.4.16). Catalysed by GTP cyclohydrolase IA: Acel_0205, Acel_1665.
* 2,5-Diamino-6-(5'-triphosphoryl-3',4'-trihydroxy-2'-oxopentyl)-amino-4-oxopyrimidine => 7,8-Dihydroneopterin 3'-triphosphate. 7,8-Dihydroneopterin 3'-triphosphate + H2O <=> 2,5-Diamino-6-(5'-triphosphoryl-3',4'-trihydroxy-2'-oxopentyl)-amino-4-oxopyrimidine (R04639, EC 3.5.4.16). Catalysed by GTP cyclohydrolase IA: Acel_0205, Acel_1665.
* 7,8-Dihydroneopterin => 6-(Hydroxymethyl)-7,8-dihydropterin. 7,8-Dihydroneopterin <=> Glycolaldehyde + 6-(Hydroxymethyl)-7,8-dihydropterin (R03504, EC 4.1.2.25). Catalysed by dihydroneopterin aldolase / 2-amino-4-hydroxy-6-hydroxymethyldihydropteridine diphosphokinase: Acel_0208.
* 6-(Hydroxymethyl)-7,8-dihydropterin => 6-Hydroxymethyl-7,8-dihydropterin diphosphate. ATP + 6-(Hydroxymethyl)-7,8-dihydropterin <=> AMP + 6-Hydroxymethyl-7,8-dihydropterin diphosphate (R03503, EC 2.7.6.3). Catalysed by dihydroneopterin aldolase / 2-amino-4-hydroxy-6-hydroxymethyldihydropteridine diphosphokinase: Acel_0208.
* 6-(Hydroxymethyl)-7,8-dihydropterin => Dihydropteroate. 6-(Hydroxymethyl)-7,8-dihydropterin + 4-Aminobenzoate <=> Dihydropteroate + H2O (R03066, EC 2.5.1.15). Catalysed by dihydropteroate synthase: Acel_0207.
* 6-Hydroxymethyl-7,8-dihydropterin diphosphate => Dihydropteroate. 6-Hydroxymethyl-7,8-dihydropterin diphosphate + 4-Aminobenzoate <=> Diphosphate + Dihydropteroate (R03067, EC 2.5.1.15). Catalysed by dihydropteroate synthase: Acel_0207.
* Dihydropteroate => Dihydrofolate. ATP + Dihydropteroate + L-Glutamate <=> ADP + Orthophosphate + Dihydrofolate (R02237, EC 6.3.2.12, 6.3.2.17). Catalysed by dihydrofolate synthase / folylpolyglutamate synthase: Acel_0742.
* GTP => 2,5-Diamino-6-(5-phospho-D-ribosylamino)pyrimidin-4(3H)-one. GTP + 4 H2O <=> Formate + 2,5-Diamino-6-(5-phospho-D-ribosylamino)pyrimidin-4(3H)-one + 2 Orthophosphate (R00425, EC 3.5.4.25). Catalysed by 3,4-dihydroxy 2-butanone 4-phosphate synthase / GTP cyclohydrolase II: Acel_1272.
* Tetrahydrofolate <=> THF-L-glutamate. ATP + Tetrahydrofolate + L-Glutamate <=> ADP + Orthophosphate + THF-L-glutamate (R00942, EC 6.3.2.17). Catalysed by dihydrofolate synthase / folylpolyglutamate synthase: Acel_0742.
* 4a-Hydroxytetrahydrobiopterin => Dihydrobiopterin. 4a-Hydroxytetrahydrobiopterin <=> Dihydrobiopterin + H2O (R04734, EC 4.2.1.96). Catalysed by 4a-hydroxytetrahydrobiopterin dehydratase: Acel_1862.
* Chorismate => 4-Amino-4-deoxychorismate. Chorismate + L-Glutamine <=> 4-Amino-4-deoxychorismate + L-Glutamate (R01716, EC 2.6.1.85). Catalysed by para-aminobenzoate synthetase component II: Acel_0018.
* THF-polyglutamate <=> THF-polyglutamate. ATP + THF-polyglutamate(n) + L-Glutamate <=> ADP + Orthophosphate + THF-polyglutamate(n+1) (R04241, EC 6.3.2.17). Catalysed by dihydrofolate synthase / folylpolyglutamate synthase: Acel_0742.

[Other genes on the map]
* Acel_1839: Dihydropteroate synthase
